L-valine biosynthesis in Thioalkalivibrio sulfidiphilus HL-EbGr7

Class: Amino-acid biosynthesis. Proteins placed by automatic annotation (unreviewed entries).

Sub-pathway: L-valine from pyruvate
Step 1 of 4: acetolactate synthase (EC 2.2.1.6). Genes: Tgr7_2157 (B8GUB7), Tgr7_2158 (B8GUB8)
  2 pyruvate + H(+) = (2S)-2-acetolactate + CO2 [RHEA:25249]
Step 3 of 4: dihydroxy-acid dehydratase (EC 4.2.1.9). Genes: ilvD (Tgr7_0578, B8GLS2)
  (2R,3R)-2,3-dihydroxy-3-methylpentanoate = (S)-3-methyl-2-oxopentanoate + H2O [RHEA:27694]
  (2R)-2,3-dihydroxy-3-methylbutanoate = 3-methyl-2-oxobutanoate + H2O [RHEA:24809]
Step 4 of 4: branched-chain-amino-acid transaminase (EC 2.6.1.42). Genes: ilvE (Tgr7_0464, B8GL44)
  L-valine + 2-oxoglutarate = 3-methyl-2-oxobutanoate + L-glutamate [RHEA:24813]
  L-leucine + 2-oxoglutarate = 4-methyl-2-oxopentanoate + L-glutamate [RHEA:18321]
  L-isoleucine + 2-oxoglutarate = (S)-3-methyl-2-oxopentanoate + L-glutamate [RHEA:24801]
